Peptidoglycan biosynthesis in Hymenobacter crusticola

Class: Cell wall biogenesis. Proteins placed by automatic annotation (unreviewed entries).

Member: UDP-N-acetylmuramate dehydrogenase (EC 1.3.1.98). Genes: murB (BXP70_16710, A0A243WBP8)
  UDP-N-acetyl-alpha-D-muramate + NADP(+) = UDP-N-acetyl-3-O-(1-carboxyvinyl)-alpha-D-glucosamine + NADPH + H(+) [RHEA:12248]
Member: glutamate racemase (EC 5.1.1.3). Genes: murI (BXP70_10510, A0A243WGS7)
  L-glutamate = D-glutamate [RHEA:12813]
Member: UDP-N-acetylmuramoyl-L-alanine--D-glutamate ligase (EC 6.3.2.9). Genes: murD (BXP70_17840, A0A243WBP1)
  UDP-N-acetyl-alpha-D-muramoyl-L-alanine + D-glutamate + ATP = UDP-N-acetyl-alpha-D-muramoyl-L-alanyl-D-glutamate + ADP + phosphate + H(+) [RHEA:16429]
Member: UDP-N-acetylglucosamine 1-carboxyvinyltransferase (EC 2.5.1.7). Genes: murA (BXP70_06415, A0A243WFV3)
  phosphoenolpyruvate + UDP-N-acetyl-alpha-D-glucosamine = UDP-N-acetyl-3-O-(1-carboxyvinyl)-alpha-D-glucosamine + phosphate [RHEA:18681]
Member: UDP-N-acetylmuramate--L-alanine ligase (EC 6.3.2.8). Genes: murC (BXP70_17825, A0A243WA61)
  UDP-N-acetyl-alpha-D-muramate + L-alanine + ATP = UDP-N-acetyl-alpha-D-muramoyl-L-alanine + ADP + phosphate + H(+) [RHEA:23372]
Member: UDP-N-acetylmuramoyl-L-alanyl-D-glutamate--2,6-diaminopimelate ligase (EC 6.3.2.13). Genes: murE (BXP70_17850, A0A243WAM5)
  UDP-N-acetyl-alpha-D-muramoyl-L-alanyl-D-glutamate + meso-2,6-diaminopimelate + ATP = UDP-N-acetyl-alpha-D-muramoyl-L-alanyl-gamma-D-glutamyl-meso-2,6-diaminopimelate + ADP + phosphate + H(+) [RHEA:23676]
Member: peptidoglycan glycosyltransferase (EC 2.4.99.28). Genes: mtgA (BXP70_07430, A0A243WIY9)
  [GlcNAc-(1->4)-Mur2Ac(oyl-L-Ala-gamma-D-Glu-L-Lys-D-Ala-D-Ala)](n)-di-trans,octa-cis-undecaprenyl diphosphate + beta-D-GlcNAc-(1->4)-Mur2Ac(oyl-L-Ala-gamma-D-Glu-L-Lys-D-Ala-D-Ala)-di-trans,octa-cis-undecaprenyl diphosphate = [GlcNAc-(1->4)-Mur2Ac(oyl-L-Ala-gamma-D-Glu-L-Lys-D-Ala-D-Ala)](n+1)-di-trans,octa-cis-undecaprenyl diphosphate + di-trans,octa-cis-undecaprenyl diphosphate + H(+) [RHEA:23708]
Member: UDP-N-acetylmuramoyl-tripeptide--D-alanyl-D-alanine ligase (EC 6.3.2.10). Genes: murF (BXP70_00160, A0A243WJG1)
  D-alanyl-D-alanine + UDP-N-acetyl-alpha-D-muramoyl-L-alanyl-gamma-D-glutamyl-meso-2,6-diaminopimelate + ATP = UDP-N-acetyl-alpha-D-muramoyl-L-alanyl-gamma-D-glutamyl-meso-2,6-diaminopimeloyl-D-alanyl-D-alanine + ADP + phosphate + H(+) [RHEA:28374]
Member: phospho-N-acetylmuramoyl-pentapeptide-transferase (EC 2.7.8.13). Genes: mraY (BXP70_17845, A0A243WA53)
  UDP-N-acetyl-alpha-D-muramoyl-L-alanyl-gamma-D-glutamyl-meso-2,6-diaminopimeloyl-D-alanyl-D-alanine + di-trans,octa-cis-undecaprenyl phosphate = di-trans,octa-cis-undecaprenyl diphospho-N-acetyl-alpha-D-muramoyl-L-alanyl-D-glutamyl-meso-2,6-diaminopimeloyl-D-alanyl-D-alanine + UMP [RHEA:28386]
Member: undecaprenyldiphospho-muramoylpentapeptide beta-N-acetylglucosaminyltransferase (EC 2.4.1.227). Genes: murG (BXP70_17830, A0A243WAQ8)
  di-trans,octa-cis-undecaprenyl diphospho-N-acetyl-alpha-D-muramoyl-L-alanyl-D-glutamyl-meso-2,6-diaminopimeloyl-D-alanyl-D-alanine + UDP-N-acetyl-alpha-D-glucosamine = di-trans,octa-cis-undecaprenyl diphospho-[N-acetyl-alpha-D-glucosaminyl-(1->4)]-N-acetyl-alpha-D-muramoyl-L-alanyl-D-glutamyl-meso-2,6-diaminopimeloyl-D-alanyl-D-alanine + UDP + H(+) [RHEA:31227]
Other members. Genes: BXP70_20780 (A0A243W8U8), BXP70_11075 (A0A243WEY3), BXP70_05660 (A0A243WIL0)
